Organism: Daucus carota
Source: MapMan bin assignment (PLAZA 5.0)

Genes assigned to this bin (1):
- DCAR_018417

MapMan bin: Cell cycle organisation > mitosis and meiosis > meiotic recombination > meiotic crossover > class I interference-sensitive crossover pathway > accessory protein (BVF1)
Identifier: 13.3.5.5.1.9
Parent bin: Cell cycle organisation > mitosis and meiosis > meiotic recombination > meiotic crossover > class I interference-sensitive crossover pathway
